Glycolysis in Halomonas elongata DSM 2581

Genome GCF_000196875.2 (Gammaproteobacteria); 12 of 18 orthologous groups present.

- Glk, Glucokinase (COG0837; EC 2.7.1.2): HELO_RS14445 (WP_013333385.1, 322 aa)
  D-glucose + ATP = D-glucose 6-phosphate + ADP + H(+)
- Pgi, Glucose-6-phosphate isomerase (COG0166; EC 5.3.1.9): HELO_RS03835 (WP_013331474.1, 561 aa), HELO_RS17860 (WP_013333999.1, 554 aa)
  alpha-D-glucose 6-phosphate = beta-D-fructose 6-phosphate
- PfkA, 6-phosphofructokinase, ATP- or PPi-dependent (COG0205; EC 2.7.1.11;EC 2.7.1.90): HELO_RS06510 (WP_013331942.1, 419 aa)
  beta-D-fructose 6-phosphate + ATP = beta-D-fructose 1,6-bisphosphate + ADP + H(+); beta-D-fructose 6-phosphate + diphosphate = beta-D-fructose 1,6-bisphosphate + phosphate + H(+)
- RbsK, 6-phosphofructokinase, ribokinase family (COG0524; EC 2.7.1.11): HELO_RS00875 (WP_041601831.1, 331 aa), HELO_RS08520 (WP_013332311.1, 299 aa), HELO_RS14460 (WP_013333387.1, 315 aa), HELO_RS17800 (WP_013333987.1, 648 aa)
  beta-D-fructose 6-phosphate + ATP = beta-D-fructose 1,6-bisphosphate + ADP + H(+)
- Fba, Fructose bisphosphate aldolase, class II (COG0191; EC 4.1.2.13): HELO_RS00920 (WP_013330938.1, 354 aa)
  beta-D-fructose 1,6-bisphosphate = D-glyceraldehyde 3-phosphate + dihydroxyacetone phosphate
- FbaB, Fructose bisphosphate aldolase, class IA (COG1830; EC 4.1.2.13): HELO_RS00935 (WP_013330941.1, 350 aa)
  beta-D-fructose 1,6-bisphosphate = D-glyceraldehyde 3-phosphate + dihydroxyacetone phosphate
- TpiA, Triosephosphate isomerase (COG0149; EC 5.3.1.1): HELO_RS17245 (WP_013333895.1, 249 aa)
  D-glyceraldehyde 3-phosphate = dihydroxyacetone phosphate
- GapA, Glyceraldehyde-3-phosphate dehydrogenase (COG0057; EC 1.2.1.12): HELO_RS00930 (WP_013330940.1, 344 aa), HELO_RS06190 (WP_013331887.1, 343 aa), HELO_RS06650 (WP_013331970.1, 486 aa), HELO_RS17845 (WP_013333996.1, 340 aa)
  D-glyceraldehyde 3-phosphate + phosphate + NAD(+) = (2R)-3-phospho-glyceroyl phosphate + NADH + H(+)
- Pgk, 3-phosphoglycerate kinase (COG0126; EC 2.7.2.3): HELO_RS00925 (WP_013330939.1, 389 aa)
  (2R)-3-phosphoglycerate + ATP = (2R)-3-phospho-glyceroyl phosphate + ADP
- GpmI, Phosphoglycerate mutase, BPG-independent (COG0696; EC 5.4.2.12): HELO_RS00160 (WP_013330788.1, 524 aa)
  (2R)-2-phosphoglycerate = (2R)-3-phosphoglycerate
- Eno, Enolase (COG0148; EC 4.2.1.11): HELO_RS15065 (WP_013333505.1, 430 aa)
  (2R)-2-phosphoglycerate = phosphoenolpyruvate + H2O
- PykF, Pyruvate kinase (COG0469; EC 2.7.1.40): HELO_RS03190 (WP_109637317.1, 495 aa), HELO_RS17850 (WP_013333997.1, 488 aa)
  pyruvate + ATP = phosphoenolpyruvate + ADP + H(+)
Not found in this genome: Hxk (COG5026), OxdD (COG2140), Pfk2 (COG4809), Fba1 (COG3588), GpmA (COG0588), ApgM (COG3635)
